Glycerol degradation via glycerol kinase pathway in Aquirufa nivalisilvae

Class: Polyol metabolism. Proteins placed by automatic annotation (unreviewed entries).

Sub-pathway: sn-glycerol 3-phosphate from glycerol
Step 1 of 1: glycerol kinase (EC 2.7.1.30). Genes: glpK (HME7025_02254, A0A2S2DXG8)
  glycerol + ATP = sn-glycerol 3-phosphate + ADP + H(+) [RHEA:21644]
